# DNA replication - Miniopterus natalensis (Natal long-fingered bat)
KEGG pathway mna03030
Organism: Miniopterus natalensis (Natal long-fingered bat) (Eukaryotes > Animals > Mammals > Chiroptera)
Derived from the reference map by orthology, which does not show that the pathway is active here.
Class: Genetic Information Processing > Replication and repair

A complex network of interacting proteins and enzymes is required for DNA replication. Generally, DNA replication follows a multistep enzymatic pathway. At the DNA replication fork, a DNA helicase (DnaB or MCM complex) precedes the DNA synthetic machinery and unwinds the duplex parental DNA in cooperation with the SSB or RPA. On the leading strand, replication occurs continuously in a 5 to 3 direction, whereas on the lagging strand, DNA replication occurs discontinuously by synthesis and joining of short Okazaki fragments. In prokaryotes, the leading strand replication apparatus consists of a DNA polymerase (pol III core), a sliding clamp (beta), and a clamp loader (gamma delta complex). The DNA primase (DnaG) is needed to form RNA primers. Normally, during replication of the lagging-strand DNA template, an RNA primer is removed either by an RNase H or by the 5 to 3 exonuclease activity of DNA pol I, and the DNA ligase joins the Okazaki fragments. In eukaryotes, three DNA polymerases (alpha, delta, and epsilon) have been identified. DNA primase forms a permanent complex with DNA polymerase alpha. PCNA and RFC function as a clamp and a clamp loader. FEN 1 and RNase H1 remove the RNA from the Okazaki fragments and DNA ligase I joins the DNA.

Genes
- MCM5 (107544930): DNA replication licensing factor MCM5 [K02209; EC 5.6.2.3]
- MCM7 (107540923): DNA replication licensing factor MCM7 isoform X1 [K02210; EC 5.6.2.3]
- MCM4 (107526458): DNA replication licensing factor MCM4 [K02212; EC 5.6.2.3]
- POLA1 (107534267): DNA polymerase alpha catalytic subunit isoform X1 [K02320; EC 2.7.7.7]
- POLA2 (107533637): DNA polymerase alpha subunit B [K02321]
- POLE (107529675): DNA polymerase epsilon catalytic subunit A isoform X1 [K02324; EC 2.7.7.7]
- POLE2 (107537511): DNA polymerase epsilon subunit 2 [K02325; EC 2.7.7.7]
- POLE3 (107535583): DNA polymerase epsilon subunit 3 [K02326; EC 2.7.7.7]
- POLD1 (107531866): DNA polymerase delta catalytic subunit [K02327; EC 2.7.7.7]
- POLD2 (107542072): DNA polymerase delta subunit 2 [K02328]
- MCM2 (107525209): DNA replication licensing factor MCM2 [K02540; EC 5.6.2.3]
- MCM3 (107534657): DNA replication licensing factor MCM3 [K02541; EC 5.6.2.3]
- MCM6 (107531149): DNA replication licensing factor MCM6 [K02542; EC 5.6.2.3]
- PRIM1 (107546202): DNA primase small subunit [K02684; EC 2.7.7.102]
- PRIM2 (107525145): DNA primase large subunit [K02685]
- SSBP1 (107531097): single-stranded DNA-binding protein, mitochondrial [K03111]
- RNASEH1 (107526665): ribonuclease H1 [K03469; EC 3.1.26.4]
- POLD3 (107533672): DNA polymerase delta subunit 3 isoform X1 [K03504]
- POLD4 (107537429): DNA polymerase delta subunit 4 [K03505]
- FEN1 (107527643): flap endonuclease 1 [K04799; EC 3.1.-.-]
- PCNA (107536383): proliferating cell nuclear antigen [K04802]
- RPA1 (107535619): replication protein A 70 kDa DNA-binding subunit [K07466]
- RPA2 (107540138): replication protein A 32 kDa subunit isoform X1 [K10739]
- RPA3 (107541662): replication protein A 14 kDa subunit [K10740]
- RPA4 (107540139): replication protein A 30 kDa subunit [K10741]
- DNA2 (107526044): DNA replication ATP-dependent helicase/nuclease DNA2 isoform X1 [K10742; EC 5.6.2.3, 3.1.-.-]
- RNASEH2A (107541542): ribonuclease H2 subunit A [K10743; EC 3.1.26.4]
- RNASEH2B (107537746): ribonuclease H2 subunit B [K10744]
- RNASEH2C (107533623): ribonuclease H2 subunit C [K10745]
- LIG1 (107540056): DNA ligase 1 isoform X1 [K10747; EC 6.5.1.1, 6.5.1.6, 6.5.1.7]
- RFC1 (107532207): replication factor C subunit 1 isoform X1 [K10754]
- RFC2 (107526544): replication factor C subunit 2 [K10755]
- RFC4 (107527308): replication factor C subunit 4 [K10755]
- RFC5 (107528518): replication factor C subunit 5 [K10756]
- RFC3 (107541339): replication factor C subunit 3 [K10756]
